D-Amino acid metabolism - Pseudomonas triclosanedens
KEGG pathway ptrl00470
Organism: Pseudomonas triclosanedens (Prokaryotes > Bacteria > other Gammaproteobacteria > Pseudomonas)
Genes are placed on KEGG's reference pathway by orthology. The organism may not use every step.
Only part of this genome's gene assignments is listed here.
Class: Metabolism > Metabolism of other amino acids

Hydroxyproline degradation, trans-4-hydroxy-L-proline => 2-oxoglutarate (module M00948, partly present):
(1) Hydroxyproline <=> cis-4-Hydroxy-D-proline (R03296, EC 5.1.1.8). Catalysed by 4-hydroxyproline epimerase: OU419_04185.
(2) cis-4-Hydroxy-D-proline => 1-Pyrroline-4-hydroxy-2-carboxylate. cis-4-Hydroxy-D-proline + Acceptor <=> 1-Pyrroline-4-hydroxy-2-carboxylate + Reduced acceptor (R11428, EC 1.5.99.-). Catalysed by D-hydroxyproline dehydrogenase subunit beta: OU419_04180.
(3) 1-Pyrroline-4-hydroxy-2-carboxylate => 2,5-Dioxopentanoate. 1-Pyrroline-4-hydroxy-2-carboxylate + H2O <=> 2,5-Dioxopentanoate + Ammonia (R02280, EC 3.5.4.22). Catalysed by 1-pyrroline-4-hydroxy-2-carboxylate deaminase: OU419_04130.
(4) 2,5-Dioxopentanoate => 2-Oxoglutarate. 2,5-Dioxopentanoate + NADP+ + H2O <=> 2-Oxoglutarate + NADPH + H+ (R00264, EC 1.2.1.26). Catalysed by 2,5-dioxopentanoate dehydrogenase: OU419_04125.

Further reactions:
- D-Arginine => 5-Guanidino-2-oxopentanoate. D-Arginine + Acceptor + H2O <=> 5-Guanidino-2-oxopentanoate + Ammonia + Reduced acceptor (R11018, EC 1.4.99.6). Catalysed by D-arginine dehydrogenase: OU419_22395.
- L-Arginine <=> D-Arginine (R00567, EC 5.1.1.10). Catalysed by amino-acid racemase: OU419_07805.
- L-Alanine <=> D-Alanine (R00401, EC 5.1.1.1). Catalysed by alanine racemase: alr (OU419_25540), alr (OU419_27660).
- D-Alanine => D-Alanyl-D-alanine. ATP + 2 D-Alanine <=> ADP + Orthophosphate + D-Alanyl-D-alanine (R01150, EC 6.3.2.4). Catalysed by D-alanine-D-alanine ligase: OU419_05770.
- L-Glutamine <=> D-Glutamine (R00579, EC 5.1.1.10). Catalysed by amino-acid racemase: OU419_07805.
- D-Glutamate => UDP-N-acetylmuramoyl-L-alanyl-D-glutamate. ATP + UDP-N-acetylmuramoyl-L-alanine + D-Glutamate <=> ADP + Orthophosphate + UDP-N-acetylmuramoyl-L-alanyl-D-glutamate (R02783, EC 6.3.2.9). Catalysed by UDP-N-acetylmuramoylalanine--D-glutamate ligase: murD (OU419_05750).
- L-Glutamate <=> D-Glutamate (R00260, EC 5.1.1.3). Catalysed by glutamate racemase: murI (OU419_23640).
- L-Serine <=> D-Serine (R00589, EC 5.1.1.10). Catalysed by amino-acid racemase: OU419_07805.
- L-Ornithine <=> D-Ornithine (R00672, EC 5.1.1.10, 5.1.1.12). Catalysed by ornithine racemase: OU419_15090; amino-acid racemase: OU419_07805.
- D-Phenylalanine => Phenylpyruvate. D-Phenylalanine + H2O + Quinone <=> Phenylpyruvate + Ammonia + Hydroquinone (R01374, EC 1.4.5.1). Catalysed by D-amino-acid dehydrogenase: dadA (OU419_27670).
- L-Cysteine <=> D-Cysteine (R00903, EC 5.1.1.10). Catalysed by amino-acid racemase: OU419_07805.
- D-Cysteine => Pyruvate. D-Cysteine + H2O <=> Hydrogen sulfide + Ammonia + Pyruvate (R01874, EC 4.4.1.15). Catalysed by D-cysteine desulfhydrase: OU419_08185.
- LL-2,6-Diaminoheptanedioate <=> meso-2,6-Diaminoheptanedioate (R02735, EC 5.1.1.7). Catalysed by diaminopimelate epimerase: dapF (OU419_27530).
- meso-2,6-Diaminoheptanedioate => L-Lysine. meso-2,6-Diaminoheptanedioate <=> L-Lysine + CO2 (R00451, EC 4.1.1.20). Catalysed by diaminopimelate decarboxylase: lysA (OU419_13020), lysA (OU419_27525).
- L-Lysine <=> D-Lysine (R00460, EC 5.1.1.10). Catalysed by amino-acid racemase: OU419_07805.
